# Levilactobacillus brevis PUR-C03-01

Carbohydrate-active enzymes of this genome, by CAZy family (locus or protein name [GenBank protein]).
Taxonomy ID: 1580
Lineage: cellular organisms; Bacteria; Bacillati; Bacillota; Bacilli; Lactobacillales; Lactobacillaceae; Levilactobacillus
Glycoside Hydrolases (GH) in 31 proteins; GlycosylTransferases (GT) in 21 proteins; Carbohydrate Esterases (CE) in 2 proteins; Carbohydrate-Binding Modules (CBM) in 10 proteins

GH1 (1): LBPURC0301_PUR-C03-01_00351 (BglA) [CAN3492440.1]
GH2 (2): LBPURC0301_PUR-C03-01_02498 (LacL) [CAN3494507.1]; LBPURC0301_PUR-C03-01_02514 (UidA) [CAN3494523.1]
GH3 (1): LBPURC0301_PUR-C03-01_01993 (BglB) [CAN3494010.1]
GH8 (1): LBPURC0301_PUR-C03-01_02000 [CAN3494017.1]
GH13 (2): LBPURC0301_PUR-C03-01_02224 (Mall_2) [CAN3494239.1]; LBPURC0301_PUR-C03-01_00192 (Mall_1) [CAN3492285.1]
GH25 (6): LBPURC0301_PUR-C03-01_00847 [CAN3492898.1]; LBPURC0301_PUR-C03-01_00187 [CAN3492280.1]; LBPURC0301_PUR-C03-01_01999 [CAN3494016.1]; LBPURC0301_PUR-C03-01_01616 [CAN3493643.1]; LBPURC0301_PUR-C03-01_01210 [CAN3493261.1]; LBPURC0301_PUR-C03-01_01341 [CAN3493388.1]
GH30 (1): LBPURC0301_PUR-C03-01_02270 [CAN3494285.1]
GH31 (2): LBPURC0301_PUR-C03-01_02513 [CAN3494522.1]; LBPURC0301_PUR-C03-01_00348 (XylQ) [CAN3492437.1]
GH36 (1): LBPURC0301_PUR-C03-01_01794 (AgaA) [CAN3493813.1]
GH43 (1): LBPURC0301_PUR-C03-01_01784 [CAN3493803.1]
GH43+CBM91 (3): LBPURC0301_PUR-C03-01_00261 (Xynb_1) [CAN3492354.1]; LBPURC0301_PUR-C03-01_02473 (Xynb_3) [CAN3494482.1]; LBPURC0301_PUR-C03-01_02420 (Xynb_2) [CAN3494429.1]
GH51 (2): LBPURC0301_PUR-C03-01_02265 (Abfa_2) [CAN3494280.1]; LBPURC0301_PUR-C03-01_01786 (Abfa_1) [CAN3493805.1]
GH65 (3): LBPURC0301_PUR-C03-01_01551 (TrepP) [CAN3493595.1]; LBPURC0301_PUR-C03-01_00245 (MalP) [CAN3492338.1]; LBPURC0301_PUR-C03-01_02215 (Trep_1) [CAN3494230.1]
GH73 (2): LBPURC0301_PUR-C03-01_01836 [CAN3493855.1]; LBPURC0301_PUR-C03-01_00574 [CAN3492651.1]
GHnc (3): LBPURC0301_PUR-C03-01_00912 (MltG) [CAN3492963.1]; LBPURC0301_PUR-C03-01_01227 [CAN3493278.1]; LBPURC0301_PUR-C03-01_01353 [CAN3493400.1]
GT2 (6): LBPURC0301_PUR-C03-01_01029 [CAN3493080.1]; LBPURC0301_PUR-C03-01_01609 [CAN3493637.1]; LBPURC0301_PUR-C03-01_00854 (IcaA) [CAN3492905.1]; LBPURC0301_PUR-C03-01_00004 [CAN3492097.1]; LBPURC0301_PUR-C03-01_00186 (YkoT) [CAN3492279.1]; LBPURC0301_PUR-C03-01_00267 (fragment) [CAN3492360.1]
GT4 (6): LBPURC0301_PUR-C03-01_01583 (CpoA) [CAN3493611.1]; LBPURC0301_PUR-C03-01_01584 [CAN3493612.1]; LBPURC0301_PUR-C03-01_01501 (Gtfa_1) [CAN3493547.1]; LBPURC0301_PUR-C03-01_00009 [CAN3492102.1]; LBPURC0301_PUR-C03-01_00008 (fragment) [CAN3492101.1]; LBPURC0301_PUR-C03-01_01502 (Gtfa_2) [CAN3493548.1]
GT26 (1): LBPURC0301_PUR-C03-01_00426 (TagA) [CAN3492506.1]
GT28 (1): LBPURC0301_PUR-C03-01_01486 (MurG) [CAN3493532.1]
GT51 (2): LBPURC0301_PUR-C03-01_01073 (PonA) [CAN3493124.1]; LBPURC0301_PUR-C03-01_01525 (PbpF) [CAN3493571.1]
GT119 (3): LBPURC0301_PUR-C03-01_02201 (Roda_2) [CAN3494216.1]; LBPURC0301_PUR-C03-01_00645 (Roda_1) [CAN3492719.1]; LBPURC0301_PUR-C03-01_01437 (FtsW) [CAN3493483.1]
GTnc (2): LBPURC0301_PUR-C03-01_00266 (fragment) [CAN3492359.1]; LBPURC0301_PUR-C03-01_00041 [CAN3492134.1]
CE4 (1): LBPURC0301_PUR-C03-01_02487 [CAN3494496.1]
CE9 (1): LBPURC0301_PUR-C03-01_00423 (NagA) [CAN3492503.1]
CBM50 (6): LBPURC0301_PUR-C03-01_01352 [CAN3493399.1]; LBPURC0301_PUR-C03-01_01226 [CAN3493277.1]; LBPURC0301_PUR-C03-01_02306 [CAN3494321.1]; LBPURC0301_PUR-C03-01_01149 [CAN3493200.1]; LBPURC0301_PUR-C03-01_01242 [CAN3493293.1]; LBPURC0301_PUR-C03-01_02307 [CAN3494322.1]
CBM50+CBM50 (1): LBPURC0301_PUR-C03-01_01452 (YneA) [CAN3493498.1]